# Secondary metabolism > terpenoids > mevalonate pathway > mevalonate diphosphate decarboxylase

Organism: Elaeis guineensis
Source: MapMan bin assignment (PLAZA 5.0)

Genes assigned to this bin (1):
- p5.00_sc00389_p0011

Identifier: 9.1.1.6
Parent bin: Secondary metabolism > terpenoids > mevalonate pathway
